A KEGG organism pathway
Organism: Sphingomonas sanguinis (Prokaryotes > Bacteria > Alphaproteobacteria > Sphingomonas)
Derived from the reference map by orthology, which does not show that the pathway is active here.

[Reaction sequence 1]
1. Phosphoenolpyruvate + CO2 => Oxaloacetate. Orthophosphate + Oxaloacetate <=> H2O + Phosphoenolpyruvate + CO2 (R00345, EC 4.1.1.31). Catalysed by phosphoenolpyruvate carboxylase: ppc (KV697_10625).
2. Oxaloacetate => (S)-Malate. (S)-Malate + NAD+ <=> Oxaloacetate + NADH + H+ (R00342, EC 1.1.1.37). Catalysed by malate dehydrogenase: mdh (KV697_07825).

[Reaction sequence 2]
1. (S)-Malate <=> Pyruvate + CO2. (S)-Malate + NADP+ <=> Pyruvate + CO2 + NADPH + H+ (R00216, EC 1.1.1.40). Catalysed by malate dehydrogenase (oxaloacetate-decarboxylating)(NADP+): KV697_15620.
2. Pyruvate => Phosphoenolpyruvate. ATP + Pyruvate + Orthophosphate <=> AMP + Phosphoenolpyruvate + Diphosphate (R00206, EC 2.7.9.1). Catalysed by pyruvate, orthophosphate dikinase: ppdK (KV697_06675).

[Reaction sequence 3 (genes listed for only part of it)]
1. CO2 + D-Ribulose 1,5-bisphosphate => 3-Phospho-D-glycerate. Reaction R00024. No gene is listed for this step.
2. 3-Phospho-D-glycerate => 3-Phospho-D-glyceroyl phosphate. ATP + 3-Phospho-D-glycerate <=> ADP + 3-Phospho-D-glyceroyl phosphate (R01512, EC 2.7.2.3). Catalysed by phosphoglycerate kinase: KV697_04230.
3. 3-Phospho-D-glyceroyl phosphate => D-Glyceraldehyde 3-phosphate. D-Glyceraldehyde 3-phosphate + Orthophosphate + NAD+ <=> 3-Phospho-D-glyceroyl phosphate + NADH + H+ (R01061, EC 1.2.1.12). Catalysed by glyceraldehyde 3-phosphate dehydrogenase (phosphorylating): gap (KV697_04240).
4. D-Glyceraldehyde 3-phosphate <=> Glycerone phosphate (R01015, EC 5.3.1.1). Catalysed by triosephosphate isomerase (TIM): tpiA (KV697_03995), tpiA (KV697_19030).
5. D-Glyceraldehyde 3-phosphate + Glycerone phosphate => D-Fructose 1,6-bisphosphate. D-Fructose 1,6-bisphosphate <=> Glycerone phosphate + D-Glyceraldehyde 3-phosphate (R01068, EC 4.1.2.13). Catalysed by fructose-bisphosphate aldolase, class I: KV697_04215.
6. D-Fructose 1,6-bisphosphate => D-Fructose 6-phosphate. D-Fructose 1,6-bisphosphate + H2O <=> D-Fructose 6-phosphate + Orthophosphate (R00762, EC 3.1.3.11). Catalysed by fructose-1,6-bisphosphatase I: KV697_17430; fructose-1,6-bisphosphatase II / sedoheptulose-1,7-bisphosphatase: glpX (KV697_09120).
7. D-Fructose 6-phosphate + D-Glyceraldehyde 3-phosphate <=> D-Erythrose 4-phosphate + D-Xylulose 5-phosphate (R01067, EC 2.2.1.1). Catalysed by transketolase: tkt (KV697_06415).
8. D-Erythrose 4-phosphate + Glycerone phosphate => Sedoheptulose 1,7-bisphosphate. Sedoheptulose 1,7-bisphosphate <=> Glycerone phosphate + D-Erythrose 4-phosphate (R01829, EC 4.1.2.13). Catalysed by fructose-bisphosphate aldolase, class I: KV697_04215.
9. From the product of step 7: D-Erythrose 4-phosphate + D-Fructose 6-phosphate => Sedoheptulose 7-phosphate + D-Glyceraldehyde 3-phosphate. Sedoheptulose 7-phosphate + D-Glyceraldehyde 3-phosphate <=> D-Erythrose 4-phosphate + D-Fructose 6-phosphate (R08575, EC 2.2.1.2). Catalysed by transaldolase: tal (KV697_06410).
10. From the product of step 8: Sedoheptulose 1,7-bisphosphate => Sedoheptulose 7-phosphate. Sedoheptulose 1,7-bisphosphate + H2O <=> Sedoheptulose 7-phosphate + Orthophosphate (R01845, EC 3.1.3.11, 3.1.3.37). Catalysed by fructose-1,6-bisphosphatase II / sedoheptulose-1,7-bisphosphatase: glpX.
11. Sedoheptulose 7-phosphate + D-Glyceraldehyde 3-phosphate <=> D-Ribose 5-phosphate + D-Xylulose 5-phosphate (R01641, EC 2.2.1.1). Catalysed by transketolase: tkt.
12. D-Ribose 5-phosphate <=> D-Ribulose 5-phosphate (R01056, EC 5.3.1.6). Catalysed by ribose 5-phosphate isomerase A: rpiA (KV697_06420); ribose 5-phosphate isomerase B: rpiB (KV697_09750).
13. From the product of step 11: D-Xylulose 5-phosphate => D-Ribulose 5-phosphate. D-Ribulose 5-phosphate <=> D-Xylulose 5-phosphate (R01529, EC 5.1.3.1). Catalysed by ribulose-phosphate 3-epimerase: rpe (KV697_12890).
14. D-Ribulose 5-phosphate => D-Ribulose 1,5-bisphosphate. Reaction R01523. No gene is listed for this step.

[Further reactions]
  Oxaloacetate => Phosphoenolpyruvate. ATP + Oxaloacetate <=> ADP + Phosphoenolpyruvate + CO2 (R00341, EC 4.1.1.49). Catalysed by phosphoenolpyruvate carboxykinase (ATP): KV697_02735.

Name of this pathway: Carbon fixation in photosynthetic organisms - Sphingomonas sanguinis
KEGG pathway ssag00710
Class: Metabolism > Energy metabolism

[Modules complete in this genome]
  CAM (Crassulacean acid metabolism), dark (M00168)
  CAM (Crassulacean acid metabolism), light (M00169)
